# GSMUA_Achr11G13410_001 targets

Organism: Musa acuminata
Source: PlantRegMap
Method: promoter scan with the factor's binding motif, no further support

Genes with the motif in their promoter (511):
GSMUA_Achr10G02030_001, GSMUA_Achr10G04860_001, GSMUA_Achr10G05180_001, GSMUA_Achr10G05420_001, GSMUA_Achr10G06500_001, GSMUA_Achr10G06640_001, GSMUA_Achr10G07340_001, GSMUA_Achr10G08270_001, GSMUA_Achr10G08412_001, GSMUA_Achr10G08490_001, GSMUA_Achr10G09620_001, GSMUA_Achr10G10650_001, GSMUA_Achr10G11850_001, GSMUA_Achr10G13360_001, GSMUA_Achr10G13370_001, GSMUA_Achr10G14440_001, GSMUA_Achr10G14450_001, GSMUA_Achr10G15992_001, GSMUA_Achr10G16650_001, GSMUA_Achr10G18910_001, GSMUA_Achr10G18932_001, GSMUA_Achr10G19700_001, GSMUA_Achr10G20340_001, GSMUA_Achr10G21470_001, GSMUA_Achr10G21770_001,
GSMUA_Achr10G21780_001, GSMUA_Achr10G21820_001, GSMUA_Achr10G21890_001, GSMUA_Achr10G22400_001, GSMUA_Achr10G22960_001, GSMUA_Achr10G23120_001, GSMUA_Achr10G23140_001, GSMUA_Achr10G25450_001, GSMUA_Achr10G25580_001, GSMUA_Achr10G25610_001, GSMUA_Achr10G26310_001, GSMUA_Achr10G26450_001, GSMUA_Achr10G26480_001, GSMUA_Achr10G28540_001, GSMUA_Achr10G29020_001, GSMUA_Achr10G29470_001, GSMUA_Achr10G30870_001, GSMUA_Achr11G00660_001, GSMUA_Achr11G00920_001, GSMUA_Achr11G02690_001, GSMUA_Achr11G03390_001, GSMUA_Achr11G04430_001, GSMUA_Achr11G04510_001, GSMUA_Achr11G05700_001, GSMUA_Achr11G05930_001,
GSMUA_Achr11G07300_001, GSMUA_Achr11G07450_001, GSMUA_Achr11G07970_001, GSMUA_Achr11G10270_001, GSMUA_Achr11G11740_001, GSMUA_Achr11G12170_001, GSMUA_Achr11G12500_001, GSMUA_Achr11G13110_001, GSMUA_Achr11G13410_001, GSMUA_Achr11G13430_001, GSMUA_Achr11G17140_001, GSMUA_Achr11G17252_001, GSMUA_Achr11G17600_001, GSMUA_Achr11G18390_001, GSMUA_Achr11G18590_001, GSMUA_Achr11G19020_001, GSMUA_Achr11G19620_001, GSMUA_Achr11G21020_001, GSMUA_Achr11G22950_001, GSMUA_Achr11G23580_001, GSMUA_Achr11G25080_001, GSMUA_Achr11G25500_001, GSMUA_Achr11G26560_001, GSMUA_Achr11G26692_001, GSMUA_Achr1G00040_001,
GSMUA_Achr1G00330_001, GSMUA_Achr1G01590_001, GSMUA_Achr1G02250_001, GSMUA_Achr1G02350_001, GSMUA_Achr1G02420_001, GSMUA_Achr1G02620_001, GSMUA_Achr1G03470_001, GSMUA_Achr1G04520_001, GSMUA_Achr1G04620_001, GSMUA_Achr1G05150_001, GSMUA_Achr1G06600_001, GSMUA_Achr1G06610_001, GSMUA_Achr1G06620_001, GSMUA_Achr1G06710_001, GSMUA_Achr1G06792_001, GSMUA_Achr1G06793_001, GSMUA_Achr1G08630_001, GSMUA_Achr1G11250_001, GSMUA_Achr1G11572_001, GSMUA_Achr1G11750_001, GSMUA_Achr1G11770_001, GSMUA_Achr1G12110_001, GSMUA_Achr1G13150_001, GSMUA_Achr1G13650_001, GSMUA_Achr1G13660_001,
GSMUA_Achr1G14010_001, GSMUA_Achr1G14540_001, GSMUA_Achr1G16580_001, GSMUA_Achr1G17050_001, GSMUA_Achr1G17060_001, GSMUA_Achr1G17200_001, GSMUA_Achr1G17950_001, GSMUA_Achr1G19410_001, GSMUA_Achr1G20290_001, GSMUA_Achr1G21980_001, GSMUA_Achr1G22190_001, GSMUA_Achr1G22230_001, GSMUA_Achr1G22320_001, GSMUA_Achr1G22610_001, GSMUA_Achr1G23360_001, GSMUA_Achr1G25810_001, GSMUA_Achr1G27200_001, GSMUA_Achr1G27400_001, GSMUA_Achr1G27730_001, GSMUA_Achr2G01330_001, GSMUA_Achr2G01460_001, GSMUA_Achr2G01690_001, GSMUA_Achr2G02420_001, GSMUA_Achr2G02620_001, GSMUA_Achr2G05160_001,
GSMUA_Achr2G05250_001, GSMUA_Achr2G05320_001, GSMUA_Achr2G05810_001, GSMUA_Achr2G08240_001, GSMUA_Achr2G08420_001, GSMUA_Achr2G08820_001, GSMUA_Achr2G08920_001, GSMUA_Achr2G09170_001, GSMUA_Achr2G09310_001, GSMUA_Achr2G09970_001, GSMUA_Achr2G10500_001, GSMUA_Achr2G11940_001, GSMUA_Achr2G14220_001, GSMUA_Achr2G15160_001, GSMUA_Achr2G15950_001, GSMUA_Achr2G16150_001, GSMUA_Achr2G17020_001, GSMUA_Achr2G17430_001, GSMUA_Achr2G17530_001, GSMUA_Achr2G17840_001, GSMUA_Achr2G19140_001, GSMUA_Achr2G19740_001, GSMUA_Achr2G20910_001, GSMUA_Achr2G20980_001, GSMUA_Achr2G22560_001,
GSMUA_Achr3G00030_001, GSMUA_Achr3G02950_001, GSMUA_Achr3G03900_001, GSMUA_Achr3G03910_001, GSMUA_Achr3G04120_001, GSMUA_Achr3G04960_001, GSMUA_Achr3G06340_001, GSMUA_Achr3G07510_001, GSMUA_Achr3G07520_001, GSMUA_Achr3G07970_001, GSMUA_Achr3G08360_001, GSMUA_Achr3G08900_001, GSMUA_Achr3G09310_001, GSMUA_Achr3G09630_001, GSMUA_Achr3G10060_001, GSMUA_Achr3G10390_001, GSMUA_Achr3G11682_001, GSMUA_Achr3G11683_001, GSMUA_Achr3G11684_001, GSMUA_Achr3G11685_001, GSMUA_Achr3G11990_001, GSMUA_Achr3G12530_001, GSMUA_Achr3G12640_001, GSMUA_Achr3G14930_001, GSMUA_Achr3G16590_001,
GSMUA_Achr3G17840_001, GSMUA_Achr3G18880_001, GSMUA_Achr3G19120_001, GSMUA_Achr3G19400_001, GSMUA_Achr3G20020_001, GSMUA_Achr3G20090_001, GSMUA_Achr3G21090_001, GSMUA_Achr3G21970_001, GSMUA_Achr3G22380_001, GSMUA_Achr3G22970_001, GSMUA_Achr3G23950_001, GSMUA_Achr3G24040_001, GSMUA_Achr3G25760_001, GSMUA_Achr3G26370_001, GSMUA_Achr3G27350_001, GSMUA_Achr3G29120_001, GSMUA_Achr3G29134_001, GSMUA_Achr3G29380_001, GSMUA_Achr3G30480_001, GSMUA_Achr3G30780_001, GSMUA_Achr3G31320_001, GSMUA_Achr4G00280_001, GSMUA_Achr4G00620_001, GSMUA_Achr4G01160_001, GSMUA_Achr4G02290_001,
GSMUA_Achr4G02440_001, GSMUA_Achr4G03300_001, GSMUA_Achr4G04860_001, GSMUA_Achr4G05010_001, GSMUA_Achr4G06580_001, GSMUA_Achr4G09110_001, GSMUA_Achr4G09140_001, GSMUA_Achr4G09430_001, GSMUA_Achr4G09570_001, GSMUA_Achr4G09650_001, GSMUA_Achr4G09972_001, GSMUA_Achr4G10080_001, GSMUA_Achr4G10240_001, GSMUA_Achr4G11280_001, GSMUA_Achr4G11290_001, GSMUA_Achr4G11620_001, GSMUA_Achr4G11650_001, GSMUA_Achr4G13560_001, GSMUA_Achr4G14050_001, GSMUA_Achr4G15340_001, GSMUA_Achr4G15582_001, GSMUA_Achr4G15630_001, GSMUA_Achr4G15800_001, GSMUA_Achr4G16170_001, GSMUA_Achr4G16300_001,
GSMUA_Achr4G16410_001, GSMUA_Achr4G16520_001, GSMUA_Achr4G17530_001, GSMUA_Achr4G18020_001, GSMUA_Achr4G18640_001, GSMUA_Achr4G20100_001, GSMUA_Achr4G21170_001, GSMUA_Achr4G22602_001, GSMUA_Achr4G22920_001, GSMUA_Achr4G23230_001, GSMUA_Achr4G23300_001, GSMUA_Achr4G24340_001, GSMUA_Achr4G24830_001, GSMUA_Achr4G28000_001, GSMUA_Achr4G28870_001, GSMUA_Achr4G30450_001, GSMUA_Achr4G30650_001, GSMUA_Achr4G31230_001, GSMUA_Achr4G32500_001, GSMUA_Achr4G32860_001, GSMUA_Achr4G32990_001, GSMUA_Achr5G00120_001, GSMUA_Achr5G00840_001, GSMUA_Achr5G00920_001, GSMUA_Achr5G00922_001,
GSMUA_Achr5G00950_001, GSMUA_Achr5G01980_001, GSMUA_Achr5G03130_001, GSMUA_Achr5G04170_001, GSMUA_Achr5G04230_001, GSMUA_Achr5G05270_001, GSMUA_Achr5G05740_001, GSMUA_Achr5G06550_001, GSMUA_Achr5G08630_001, GSMUA_Achr5G08820_001, GSMUA_Achr5G09110_001, GSMUA_Achr5G09570_001, GSMUA_Achr5G10850_001, GSMUA_Achr5G10980_001, GSMUA_Achr5G11810_001, GSMUA_Achr5G12560_001, GSMUA_Achr5G12600_001, GSMUA_Achr5G12670_001, GSMUA_Achr5G13270_001, GSMUA_Achr5G13430_001, GSMUA_Achr5G14520_001, GSMUA_Achr5G15550_001, GSMUA_Achr5G17420_001, GSMUA_Achr5G19150_001, GSMUA_Achr5G19610_001,
GSMUA_Achr5G20840_001, GSMUA_Achr5G21210_001, GSMUA_Achr5G22930_001, GSMUA_Achr5G23310_001, GSMUA_Achr5G23930_001, GSMUA_Achr5G25510_001, GSMUA_Achr6G01070_001, GSMUA_Achr6G02860_001, GSMUA_Achr6G03490_001, GSMUA_Achr6G03760_001, GSMUA_Achr6G03790_001, GSMUA_Achr6G04930_001, GSMUA_Achr6G05230_001, GSMUA_Achr6G05730_001, GSMUA_Achr6G05970_001, GSMUA_Achr6G06450_001, GSMUA_Achr6G06710_001, GSMUA_Achr6G06800_001, GSMUA_Achr6G06940_001, GSMUA_Achr6G07360_001, GSMUA_Achr6G07790_001, GSMUA_Achr6G08150_001, GSMUA_Achr6G08370_001, GSMUA_Achr6G09090_001, GSMUA_Achr6G09390_001,
GSMUA_Achr6G09870_001, GSMUA_Achr6G09980_001, GSMUA_Achr6G12170_001, GSMUA_Achr6G12590_001, GSMUA_Achr6G12850_001, GSMUA_Achr6G14490_001, GSMUA_Achr6G14810_001, GSMUA_Achr6G14870_001, GSMUA_Achr6G15440_001, GSMUA_Achr6G17300_001, GSMUA_Achr6G21010_001, GSMUA_Achr6G21840_001, GSMUA_Achr6G23490_001, GSMUA_Achr6G23690_001, GSMUA_Achr6G26290_001, GSMUA_Achr6G26310_001, GSMUA_Achr6G27040_001, GSMUA_Achr6G27290_001, GSMUA_Achr6G27590_001, GSMUA_Achr6G28370_001, GSMUA_Achr6G29420_001, GSMUA_Achr6G29510_001, GSMUA_Achr6G31460_001, GSMUA_Achr6G31670_001, GSMUA_Achr6G31860_001,
GSMUA_Achr6G32030_001, GSMUA_Achr6G32620_001, GSMUA_Achr6G33440_001, GSMUA_Achr6G33500_001, GSMUA_Achr6G33670_001, GSMUA_Achr6G33680_001, GSMUA_Achr6G33950_001, GSMUA_Achr6G34060_001, GSMUA_Achr6G35190_001, GSMUA_Achr6G35540_001, GSMUA_Achr6G35710_001, GSMUA_Achr6G35970_001, GSMUA_Achr7G00450_001, GSMUA_Achr7G01280_001, GSMUA_Achr7G01392_001, GSMUA_Achr7G01423_001, GSMUA_Achr7G01680_001, GSMUA_Achr7G03380_001, GSMUA_Achr7G03390_001, GSMUA_Achr7G03790_001, GSMUA_Achr7G03820_001, GSMUA_Achr7G05620_001, GSMUA_Achr7G05870_001, GSMUA_Achr7G06620_001, GSMUA_Achr7G06700_001,
GSMUA_Achr7G07190_001, GSMUA_Achr7G07500_001, GSMUA_Achr7G07810_001, GSMUA_Achr7G08640_001, GSMUA_Achr7G08650_001, GSMUA_Achr7G08770_001, GSMUA_Achr7G08860_001, GSMUA_Achr7G10020_001, GSMUA_Achr7G10450_001, GSMUA_Achr7G10750_001, GSMUA_Achr7G11340_001, GSMUA_Achr7G12390_001, GSMUA_Achr7G12540_001, GSMUA_Achr7G14780_001, GSMUA_Achr7G15870_001, GSMUA_Achr7G16540_001, GSMUA_Achr7G16830_001, GSMUA_Achr7G16930_001, GSMUA_Achr7G17390_001, GSMUA_Achr7G18040_001, GSMUA_Achr7G18090_001, GSMUA_Achr7G19770_001, GSMUA_Achr7G20370_001, GSMUA_Achr7G21970_001, GSMUA_Achr7G22490_001,
GSMUA_Achr7G22640_001, GSMUA_Achr7G23170_001, GSMUA_Achr7G24610_001, GSMUA_Achr7G25330_001, GSMUA_Achr7G25740_001, GSMUA_Achr8G00400_001, GSMUA_Achr8G00720_001, GSMUA_Achr8G01160_001, GSMUA_Achr8G02610_001, GSMUA_Achr8G03492_001, GSMUA_Achr8G04240_001, GSMUA_Achr8G04640_001, GSMUA_Achr8G06560_001, GSMUA_Achr8G06780_001, GSMUA_Achr8G06860_001, GSMUA_Achr8G07250_001, GSMUA_Achr8G08340_001, GSMUA_Achr8G08350_001, GSMUA_Achr8G09540_001, GSMUA_Achr8G09850_001, GSMUA_Achr8G11210_001, GSMUA_Achr8G11470_001, GSMUA_Achr8G11640_001, GSMUA_Achr8G12580_001, GSMUA_Achr8G12930_001,
GSMUA_Achr8G13740_001, GSMUA_Achr8G14230_001, GSMUA_Achr8G14820_001, GSMUA_Achr8G15490_001, GSMUA_Achr8G16030_001, GSMUA_Achr8G16330_001, GSMUA_Achr8G18270_001, GSMUA_Achr8G18630_001, GSMUA_Achr8G20090_001, GSMUA_Achr8G21320_001, GSMUA_Achr8G23210_001, GSMUA_Achr8G23770_001, GSMUA_Achr8G24730_001, GSMUA_Achr8G24950_001, GSMUA_Achr8G25400_001, GSMUA_Achr8G25820_001, GSMUA_Achr8G25880_001, GSMUA_Achr8G26840_001, GSMUA_Achr8G28750_001, GSMUA_Achr8G29010_001, GSMUA_Achr8G29020_001, GSMUA_Achr8G29240_001, GSMUA_Achr8G29260_001, GSMUA_Achr8G29600_001, GSMUA_Achr8G29730_001,
GSMUA_Achr8G31440_001, GSMUA_Achr8G31500_001, GSMUA_Achr8G34310_001, GSMUA_Achr8G34360_001, GSMUA_Achr9G00730_001, GSMUA_Achr9G01130_001, GSMUA_Achr9G01220_001, GSMUA_Achr9G02340_001, GSMUA_Achr9G03660_001, GSMUA_Achr9G04450_001, GSMUA_Achr9G05190_001, GSMUA_Achr9G05260_001, GSMUA_Achr9G05440_001, GSMUA_Achr9G06120_001, GSMUA_Achr9G06560_001, GSMUA_Achr9G06970_001, GSMUA_Achr9G10140_001, GSMUA_Achr9G10190_001, GSMUA_Achr9G10870_001, GSMUA_Achr9G11910_001, GSMUA_Achr9G11940_001, GSMUA_Achr9G13290_001, GSMUA_Achr9G13620_001, GSMUA_Achr9G13870_001, GSMUA_Achr9G14650_001,
GSMUA_Achr9G15060_001, GSMUA_Achr9G16480_001, GSMUA_Achr9G17030_001, GSMUA_Achr9G17410_001, GSMUA_Achr9G19190_001, GSMUA_Achr9G20220_001, GSMUA_Achr9G21690_001, GSMUA_Achr9G22750_001, GSMUA_Achr9G24570_001, GSMUA_Achr9G26610_001, GSMUA_Achr9G26620_001, GSMUA_Achr9G26860_001, GSMUA_Achr9G27780_001, GSMUA_Achr9G27900_001, GSMUA_Achr9G28050_001, GSMUA_Achr9G28530_001, GSMUA_Achr9G29640_001, GSMUA_Achr9G30000_001, GSMUA_Achr9G30200_001, GSMUA_Achr9G30210_001, GSMUA_Achr9G30820_001, GSMUA_AchrUn_randomG00320_001, GSMUA_AchrUn_randomG00950_001, GSMUA_AchrUn_randomG01430_001, GSMUA_AchrUn_randomG01570_001,
GSMUA_AchrUn_randomG01580_001, GSMUA_AchrUn_randomG02100_001, GSMUA_AchrUn_randomG03260_001, GSMUA_AchrUn_randomG03920_001, GSMUA_AchrUn_randomG04710_001, GSMUA_AchrUn_randomG05090_001, GSMUA_AchrUn_randomG05100_001, GSMUA_AchrUn_randomG08980_001, GSMUA_AchrUn_randomG09065_001, GSMUA_AchrUn_randomG09192_001, GSMUA_AchrUn_randomG10610_001, GSMUA_AchrUn_randomG10760_001, GSMUA_AchrUn_randomG10820_001, GSMUA_AchrUn_randomG11330_001, GSMUA_AchrUn_randomG12050_001, GSMUA_AchrUn_randomG12160_001, GSMUA_AchrUn_randomG13180_001, GSMUA_AchrUn_randomG14590_001, GSMUA_AchrUn_randomG14710_001, GSMUA_AchrUn_randomG15110_001, GSMUA_AchrUn_randomG15370_001, GSMUA_AchrUn_randomG16110_001, GSMUA_AchrUn_randomG16470_001, GSMUA_AchrUn_randomG16570_001, GSMUA_AchrUn_randomG17050_001,
GSMUA_AchrUn_randomG17150_001, GSMUA_AchrUn_randomG17510_001, GSMUA_AchrUn_randomG17900_001, GSMUA_AchrUn_randomG18100_001, GSMUA_AchrUn_randomG18170_001, GSMUA_AchrUn_randomG19520_001, GSMUA_AchrUn_randomG24030_001, GSMUA_AchrUn_randomG26080_001, GSMUA_AchrUn_randomG27830_001, GSMUA_AchrUn_randomG28430_001, GSMUA_AchrUn_randomG28880_001
